Isopentenyl diphosphate biosynthesis via mevalonate pathway in Nesidiocoris tenuis

Class: Isoprenoid biosynthesis. Proteins placed by automatic annotation (unreviewed entries).

Sub-pathway: isopentenyl diphosphate from (R)-mevalonate
Step 1 of 3: mevalonate kinase (EC 2.7.1.36). Genes: NTEN_LOCUS13903 (A0A6H5GX54)
  (R)-mevalonate + ATP = (R)-5-phosphomevalonate + ADP + H(+) [RHEA:17065]

Not placed at a step:
Other members. Genes: NTEN_LOCUS23122 (A0A6H5HS26)
